UDP-alpha-D-glucuronate biosynthesis in Pedobacter miscanthi

Class: Nucleotide-sugar biosynthesis. Proteins placed by automatic annotation (unreviewed entries).

Sub-pathway: UDP-alpha-D-glucuronate from UDP-alpha-D-glucose
Step 1 of 1: UDP-glucose 6-dehydrogenase (EC 1.1.1.22). Genes: DRW42_17980 (A0A366KTB3), DRW42_00515 (A0A366LEU2)
  UDP-alpha-D-glucose + 2 NAD(+) + H2O = UDP-alpha-D-glucuronate + 2 NADH + 3 H(+) [RHEA:23596]
